Other Amino Acid Metabolism in Sulfitobacter noctilucicola NB 77
Subsystem of EMBL GEMs Sulfitobacter noctilucicola NB 77, a genome-scale metabolic model of Sulfitobacter noctilucicola NB 77. It holds 3 reactions and 4 genes.
The model file names no subsystems; reactions are grouped by the subsystem or pathway that their identifiers have in BiGG, VMH, KEGG or MetaCyc, so a group may be only a fragment of its pathway.

1. Choline dehydrogenase (CHOLD), EC 1.1.1.1
   Choline + NAD+ -> Betaine aldehyde + H+ + NADH  (cytosol)
   Genes: WP_025056701.1

2. D amino acid oxidase (DALAOX), EC 1.4.3.3
   D-Alanine + H2O + O2 -> Hydrogen peroxide + Ammonium + Pyruvate  (cytosol)
   Genes: WP_037969085.1

3. G glutamyltransferase (GTMLT), EC 2.3.2.2
   L-Alanine + Reduced glutathione -> Cys-Gly + 5 L Glutamyl L alanine  (cytosol)
   Genes: WP_025056019.1 and WP_025056564.1

Genes: WP_025056701.1, WP_037969085.1, WP_025056019.1, WP_025056564.1